Pentose phosphate pathway in Erysipelothrix rhusiopathiae ATCC 19414

Class: Carbohydrate degradation. Proteins placed by automatic annotation (unreviewed entries).

Sub-pathway: D-ribulose 5-phosphate from D-glucose 6-phosphate (oxidative stage)
Step 1 of 3: glucose-6-phosphate dehydrogenase (NADP(+)) (EC 1.1.1.49); glucose-6-phosphate dehydrogenase [NAD(P)(+)] (EC 1.1.1.363). Genes: zwf (HMPREF0357_10041, E7FTP3)
  D-glucose 6-phosphate + NADP(+) = 6-phospho-D-glucono-1,5-lactone + NADPH + H(+) [RHEA:15841]
Step 3 of 3: phosphogluconate dehydrogenase (NADP(+)-dependent, decarboxylating) (EC 1.1.1.44). Genes: gnd (HMPREF0357_10042, E7FTP4)
  6-phospho-D-gluconate + NADP(+) = D-ribulose 5-phosphate + CO2 + NADPH [RHEA:10116]
